RNA processing > RNA modification > N6-threonylcarbamoylation
Ceratophyllum demersum, MapMan bin assignment (PLAZA 5.0)

Identifier: 16.5.2
Parent bin: RNA processing > RNA modification
Child terms with annotated genes: RNA processing > RNA modification > N6-threonylcarbamoylation > threonylcarbamoyl-AMP synthase (SUA5) (4); RNA processing > RNA modification > N6-threonylcarbamoylation > KEOPS/EKC threonylcarbamoyl-AMP synthase complex (3); RNA processing > RNA modification > N6-threonylcarbamoylation > mitochondrial tRNA threonylcarbamoyl transferase (1); RNA processing > RNA modification > N6-threonylcarbamoylation > tRNA adenine-N6-methyltransferase (1)

RNA processing > RNA modification > N6-threonylcarbamoylation > threonylcarbamoyl-AMP synthase (SUA5) (4):
CDE06G2358, CDE05G2481, CDE05G3548, CDE09G0954

RNA processing > RNA modification > N6-threonylcarbamoylation > KEOPS/EKC threonylcarbamoyl-AMP synthase complex (3):
CDE04G0604, CDE08G0295, CDE11G0760

RNA processing > RNA modification > N6-threonylcarbamoylation > mitochondrial tRNA threonylcarbamoyl transferase (1):
- CDE11G1124

RNA processing > RNA modification > N6-threonylcarbamoylation > tRNA adenine-N6-methyltransferase (1):
CDE05G0295
